Fatty acid biosynthesis in Adhaeretor mobilis

Class: Lipid metabolism. Proteins placed by automatic annotation (unreviewed entries).

Member: beta-ketoacyl-[acyl-carrier-protein] synthase III (EC 2.3.1.180). Genes: fabH_2 (HG15A2_43320, A0A517N1H8)
  malonyl-[ACP] + acetyl-CoA + H(+) = 3-oxobutanoyl-[ACP] + CO2 + CoA [RHEA:12080]
Member: 3-oxoacyl-[acyl-carrier-protein] reductase (EC 1.1.1.100). Genes: fabG_7 (HG15A2_38070, A0A517N005)
  a (3R)-hydroxyacyl-[ACP] + NADP(+) = a 3-oxoacyl-[ACP] + NADPH + H(+) [RHEA:17397]
Member: beta-ketoacyl-[acyl-carrier-protein] synthase I (EC 2.3.1.41); beta-ketoacyl-[acyl-carrier-protein] synthase II (EC 2.3.1.179). Genes: fabF_6 (HG15A2_38050, A0A517N003)
  a fatty acyl-[ACP] + malonyl-[ACP] + H(+) = a 3-oxoacyl-[ACP] + holo-[ACP] + CO2 [RHEA:22836]
  (9Z)-hexadecenoyl-[ACP] + malonyl-[ACP] + H(+) = 3-oxo-(11Z)-octadecenoyl-[ACP] + holo-[ACP] + CO2 [RHEA:55040]
Other members. Genes: accB (HG15A2_31990, A0A517MYB2), acpP_3 (HG15A2_38060, A0A517N0A5)
